Pathway: Nucleocytoplasmic transport - Acidianus sulfidivorans
KEGG pathway asul03013
Organism: Acidianus sulfidivorans (Prokaryotes > Archaea > Thermoproteota > Acidianus)
Derived from the reference map by orthology, which does not show that the pathway is active here.
Only part of this genome's gene assignments is listed here.
Class: Genetic Information Processing > Translation

Genes:
  tuf (DFR86_06205): translation elongation factor EF-1 subunit alpha [K03231]
